Citric Acid Cycle in Clostridium novyi NT
Subsystem of EMBL GEMs Clostridium novyi NT, a genome-scale metabolic model of Clostridium novyi NT. It holds 7 reactions and 5 genes.
The model file names no subsystems; reactions are grouped by the subsystem or pathway that their identifiers have in BiGG, VMH, KEGG or MetaCyc, so a group may be only a fragment of its pathway.

1. Fumarase (FUM), EC 4.2.1.2
   Fumarate + H2O <-> L-Malate  (cytosol)
   Genes: NT01CX_RS05840 [WP_011722126_1] and NT01CX_RS05845 [WP_011722127_1]

2. Malate dehydrogenase (MDH), EC 1.1.1.37
   L-Malate + Nicotinamide adenine dinucleotide <-> H+ + Nicotinamide adenine dinucleotide - reduced + Oxaloacetate  (cytosol)
   Genes: NT01CX_RS08855 [WP_011722728_1]

3. Citrate synthase (CS), EC 2.3.3.3
   Acetyl-CoA + H2O + Oxaloacetate -> Citrate + Coenzyme A + H+  (cytosol)
   Genes: NT01CX_RS08845 [WP_011722726_1]

4. Aconitase (ACONT), EC 4.2.1.3
   Citrate <-> Isocitrate  (cytosol)
   Genes: NT01CX_RS08380 [WP_011722638_1]

5. Aconitase (half-reaction B, Isocitrate hydro-lyase) (ACONTb), EC 4.2.1.3
   Cis-Aconitate + H2O <-> Isocitrate  (cytosol)
   Genes: NT01CX_RS08380 [WP_011722638_1]

6. Aconitase (half-reaction A, Citrate hydro-lyase) (ACONTa), EC 4.2.1.3
   Citrate <-> Cis-Aconitate + H2O  (cytosol)
   Genes: NT01CX_RS08380 [WP_011722638_1]

7. Succinyl-CoA synthetase (ADP-forming) (SUCOAS), EC 6.2.1.5
   ATP + Coenzyme A + Succinate <-> ADP + Phosphate + Succinyl-CoA  (cytosol)

Genes: NT01CX_RS08380, NT01CX_RS08845, NT01CX_RS05840, NT01CX_RS05845, NT01CX_RS08855